EMBL GEMs Legionella pneumophila subsp pneumophila str Philadelphia 1: Transport, Inner Membrane
Organism: Legionella pneumophila subsp pneumophila str Philadelphia 1
126 reactions and 41 genes.
The model file names no subsystems; reactions are grouped by the subsystem or pathway that their identifiers have in BiGG, VMH, KEGG or MetaCyc, so a group may be only a fragment of its pathway.

reaction | equation | compartment | EC | gene rule | PMID
1,2 diacylglycerol transport via flipping (periplasm to cytoplasm, n-C14:1) | 1,2-Diacyl-sn-glycerol (ditetradec-7-enoyl, n-C14:1) [periplasm] => 1,2-Diacyl-sn-glycerol (ditetradec-7-enoyl, n-C14:1) [cytosol] | several | - | - | -
1,2 diacylglycerol transport via flipping (periplasm to cytoplasm, n-C16:1) | 1,2-Diacyl-sn-glycerol (dihexadec-9-enoyl, n-C16:1) [periplasm] => 1,2-Diacyl-sn-glycerol (dihexadec-9-enoyl, n-C16:1) [cytosol] | several | - | - | -
1,2 diacylglycerol transport via flipping (periplasm to cytoplasm, n-C18:1) | 1,2-Diacyl-sn-glycerol (dioctadec-11-enoyl, n-C18:1) [periplasm] => 1,2-Diacyl-sn-glycerol (dioctadec-11-enoyl, n-C18:1) [cytosol] | several | - | - | -
2-Acyl-sn-glycero-3-phosphoethanolamine (n-C12:0) transporter via facilitated diffusion (periplasm) | 2-Acyl-sn-glycero-3-phosphoethanolamine (n-C12:0) [periplasm] => 2-Acyl-sn-glycero-3-phosphoethanolamine (n-C12:0) [cytosol] | several | - | - | -
2-Acyl-sn-glycero-3-phosphoethanolamine (n-C14:0) transporter via facilitated diffusion (periplasm) | 2-Acyl-sn-glycero-3-phosphoethanolamine (n-C14:0) [periplasm] => 2-Acyl-sn-glycero-3-phosphoethanolamine (n-C14:0) [cytosol] | several | - | - | -
2-Acyl-sn-glycero-3-phosphoethanolamine (n-C14:1) transporter via facilitated diffusion (periplasm) | 2-Acyl-sn-glycero-3-phosphoethanolamine (n-C14:1) [periplasm] => 2-Acyl-sn-glycero-3-phosphoethanolamine (n-C14:1) [cytosol] | several | - | - | -
2-Acyl-sn-glycero-3-phosphoethanolamine (n-C16:1) transporter via facilitated diffusion (periplasm) | 2-Acyl-sn-glycero-3-phosphoethanolamine (n-C16:1) [periplasm] => 2-Acyl-sn-glycero-3-phosphoethanolamine (n-C16:1) [cytosol] | several | - | - | -
2-Acyl-sn-glycero-3-phosphoethanolamine (n-C18:1) transporter via facilitated diffusion (periplasm) | 2-Acyl-sn-glycero-3-phosphoethanolamine (n-C18:1) [periplasm] => 2-Acyl-sn-glycero-3-phosphoethanolamine (n-C18:1) [cytosol] | several | - | - | -
2-Acyl-sn-glycero-3-phosphoglycerol (n-C12:0) transporter via facilitated diffusion (periplasm) | 2-Acyl-sn-glycero-3-phosphoglycerol (n-C12:0) [periplasm] => 2-Acyl-sn-glycero-3-phosphoglycerol (n-C12:0) [cytosol] | several | - | - | -
2-Acyl-sn-glycero-3-phosphoglycerol (n-C14:0) transporter via facilitated diffusion (periplasm) | 2-Acyl-sn-glycero-3-phosphoglycerol (n-C14:0) [periplasm] => 2-Acyl-sn-glycero-3-phosphoglycerol (n-C14:0) [cytosol] | several | - | - | -
2-Acyl-sn-glycero-3-phosphoglycerol (n-C14:1) transporter via facilitated diffusion (periplasm) | 2-Acyl-sn-glycero-3-phosphoglycerol (n-C14:1) [periplasm] => 2-Acyl-sn-glycero-3-phosphoglycerol (n-C14:1) [cytosol] | several | - | - | -
2-Acyl-sn-glycero-3-phosphoglycerol (n-C16:0) transporter via facilitated diffusion (periplasm) | 2-Acyl-sn-glycero-3-phosphoglycerol (n-C16:0) [periplasm] => 2-Acyl-sn-glycero-3-phosphoglycerol (n-C16:0) [cytosol] | several | - | - | -
2-Acyl-sn-glycero-3-phosphoglycerol (n-C16:1) transporter via facilitated diffusion (periplasm) | 2-Acyl-sn-glycero-3-phosphoglycerol (n-C16:1) [periplasm] => 2-Acyl-sn-glycero-3-phosphoglycerol (n-C16:1) [cytosol] | several | - | - | -
2-Acyl-sn-glycero-3-phosphoglycerol (n-C18:0) transporter via facilitated diffusion (periplasm) | 2-Acyl-sn-glycero-3-phosphoglycerol (n-C18:0) [periplasm] => 2-Acyl-sn-glycero-3-phosphoglycerol (n-C18:0) [cytosol] | several | - | - | -
2-Acyl-sn-glycero-3-phosphoglycerol (n-C18:1) transporter via facilitated diffusion (periplasm) | 2-Acyl-sn-glycero-3-phosphoglycerol (n-C18:1) [periplasm] => 2-Acyl-sn-glycero-3-phosphoglycerol (n-C18:1) [cytosol] | several | - | - | -
3,4DHBZ1t LPAREN pp RPAREN | H+ [periplasm] + 3,4-Dihydroxybenzoate [periplasm] <=> H+ [cytosol] + 3,4-Dihydroxybenzoate [cytosol] | several | - | - | -
3OXOADPt LPAREN pp RPAREN | H+ [periplasm] + 3-Oxoadipate [periplasm] <=> H+ [cytosol] + 3-Oxoadipate [cytosol] | several | - | YP_096398.1 | -
4-hydroxybenzoaldehyde transport in via proton symport  (periplasm) | H+ [periplasm] + 4-Hydroxybenzaldehyde [periplasm] => H+ [cytosol] + 4-Hydroxybenzaldehyde [cytosol] | several | - | - | -
Acetate reversible transport via proton symport (periplasm) | Acetate [periplasm] + H+ [periplasm] <=> Acetate [cytosol] + H+ [cytosol] | several | - | YP_096257.1 | -
Adenine transport via proton symport (reversible) (periplasm) | Adenine [periplasm] + H+ [periplasm] <=> Adenine [cytosol] + H+ [cytosol] | several | - | YP_094160.1 | -
Adenosine transport in via proton symport (periplasm) | Adenosine [periplasm] + H+ [periplasm] <=> Adenosine [cytosol] + H+ [cytosol] | several | - | - | -
D-alanyl-D-alanine (DalaDala) transport via ABC system (periplasm) | ATP [cytosol] + H2O [cytosol] + D-Alanyl-D-alanine [periplasm] => ADP [cytosol] + D-Alanyl-D-alanine [cytosol] + H+ [cytosol] + Phosphate [cytosol] | several | - | - | -
L-arabinose transport via proton symport (periplasm) | L-Arabinose [periplasm] + H+ [periplasm] <=> L-Arabinose [cytosol] + H+ [cytosol] | several | - | YP_094465.1 | -
L-arginine transport out via proton antiport (cytoplasm to periplasm) | L-Arginine [cytosol] + H+ [periplasm] => H+ [cytosol] + L-Arginine [periplasm] | several | - | YP_096894.1 | -
Arsenite transporter via sodium antiport (periplasm) | Arsenite [cytosol] + Sodium [periplasm] => Sodium [cytosol] + Arsenite [periplasm] | several | - | - | -
Arsenate reversible transport via symport (periplasm) | H+ [periplasm] + Arsenate [periplasm] <=> Arsenate [cytosol] + H+ [cytosol] | several | - | YP_094082.1 | -
Aspartate transport via proton symport (2 H) (periplasm) | L-Aspartate [periplasm] + 2 H+ [periplasm] => L-Aspartate [cytosol] + 2 H+ [cytosol] | several | - | YP_096257.1 | -
Benzaldehyde transport in via proton symport (periplasm) | H+ [periplasm] + Benzaldehyde [periplasm] => H+ [cytosol] + Benzaldehyde [cytosol] | several | - | - | -
Benzoate transport in via proton symport (periplasm) | H+ [periplasm] + Benzoate [periplasm] => H+ [cytosol] + Benzoate [cytosol] | several | - | YP_096257.1 | -
Cadmium (Cd+2) transport out via proton antiport (periplasm) | Cadmium [cytosol] + H+ [periplasm] + Potassium [periplasm] => H+ [cytosol] + Potassium [cytosol] + Cadmium [periplasm] | several | - | (YP_095040.1 and YP_095041.1 and YP_096050.1 and YP_096149.1) or (YP_095127.1 and YP_095128.1 and YP_095129.1 and YP_096050.1) | -
L-Cysteinylglycine (Cys-Gly) transport via ABC system (periplasm) | ATP [cytosol] + H2O [cytosol] + Cys-Gly [periplasm] => ADP [cytosol] + Cys-Gly [cytosol] + H+ [cytosol] + Phosphate [cytosol] | several | - | - | -
CO2 transporter via diffusion (periplasm) | CO2 [periplasm] <=> CO2 [cytosol] | several | - | none (spontaneous) | -
Cobalt transport out via proton antiporter (periplasm) | Co2+ [cytosol] + H+ [periplasm] + Potassium [periplasm] => H+ [cytosol] + Potassium [cytosol] + Co2+ [periplasm] | several | - | (YP_095040.1 and YP_095041.1 and YP_096050.1 and YP_096149.1) or (YP_095127.1 and YP_095128.1 and YP_095129.1 and YP_096050.1) | -
L-carnitine outward transport (H+ antiport) | L-Carnitine [periplasm] + H+ [periplasm] <=> L-Carnitine [cytosol] + H+ [cytosol] | several | - | YP_094501.1 or YP_096146.1 | -
Copper transport via ABC system (periplasm) | ATP [cytosol] + H2O [cytosol] + Cu2+ [periplasm] => ADP [cytosol] + Cu2+ [cytosol] + H+ [cytosol] + Phosphate [cytosol] | several | 3.6.3.4 | YP_096696.1 | -
Cytidine transport in via proton symport (periplasm) | Cytidine [periplasm] + H+ [periplasm] <=> Cytidine [cytosol] + H+ [cytosol] | several | - | - | -
Deoxyadenosine transport in via proton symport (periplasm) | Deoxyadenosine [periplasm] + H+ [periplasm] => Deoxyadenosine [cytosol] + H+ [cytosol] | several | - | - | -
Deoxycytidine transport in via proton symport (periplasm) | Deoxycytidine [periplasm] + H+ [periplasm] => Deoxycytidine [cytosol] + H+ [cytosol] | several | - | - | -
Deoxyguanosine transport in via proton symport (periplasm) | Deoxyguanosine [periplasm] + H+ [periplasm] => Deoxyguanosine [cytosol] + H+ [cytosol] | several | - | - | -
Ethanol reversible transport via diffusion (periplasm) | Ethanol [periplasm] <=> Ethanol [cytosol] | several | - | none (spontaneous) | -
Fatty-acid--CoA ligase (isobutanoate transport via vectoral Co-A coupling) | ATP [cytosol] + CoA [cytosol] + H+ [periplasm] + Isobutyrate [periplasm] => AMP [cytosol] + H+ [cytosol] + Diphosphate [cytosol] + Isobutyryl-CoA [cytosol] | several | - | - | -
Iron (III) transport via ABC system (GTP) (periplasm) | GTP [cytosol] + H2O [cytosol] + Fe3+ [periplasm] => Fe3+ [cytosol] + GDP [cytosol] + H+ [cytosol] + Phosphate [cytosol] | several | - | YP_096659.1 | -
Fumarate transport via proton symport (2 H) (periplasm) | Fumarate [periplasm] + 2 H+ [periplasm] => Fumarate [cytosol] + 2 H+ [cytosol] | several | - | YP_096257.1 | -
Sn-glycerol-3-phosphocholine transport via ABC system (periplasm) | ATP [cytosol] + H2O [cytosol] + Sn-Glycero-3-phosphocholine [periplasm] => ADP [cytosol] + Sn-Glycero-3-phosphocholine [cytosol] + H+ [cytosol] + Phosphate [cytosol] | several | - | YP_095755.1 and YP_095756.1 and YP_095757.1 and YP_096285.1 | -
Sn-glycerol-3-phosphoethanolamine transport via ABC system (periplasm) | ATP [cytosol] + H2O [cytosol] + Sn-Glycero-3-phosphoethanolamine [periplasm] => ADP [cytosol] + Sn-Glycero-3-phosphoethanolamine [cytosol] + H+ [cytosol] + Phosphate [cytosol] | several | - | YP_095755.1 and YP_095756.1 and YP_095757.1 and YP_096285.1 | -
Sn-glycerol-3-phosphoglycerol transport via ABC system (periplasm) | ATP [cytosol] + H2O [cytosol] + Glycerophosphoglycerol [periplasm] => ADP [cytosol] + Glycerophosphoglycerol [cytosol] + H+ [cytosol] + Phosphate [cytosol] | several | - | YP_095755.1 and YP_095756.1 and YP_095757.1 and YP_096285.1 | -
Sn-glycerol-3-phosphoethanolamine transport via ABC system (periplasm) | ATP [cytosol] + H2O [cytosol] + Sn-Glycero-3-phospho-1-inositol [periplasm] => ADP [cytosol] + Sn-Glycero-3-phospho-1-inositol [cytosol] + H+ [cytosol] + Phosphate [cytosol] | several | - | YP_095755.1 and YP_095756.1 and YP_095757.1 and YP_096285.1 | -
Sn-glycerol-3-phosphoserine transport via ABC system (periplasm) | ATP [cytosol] + H2O [cytosol] + Glycerophosphoserine [periplasm] => ADP [cytosol] + Glycerophosphoserine [cytosol] + H+ [cytosol] + Phosphate [cytosol] | several | - | YP_095755.1 and YP_095756.1 and YP_095757.1 and YP_096285.1 | -
D-glucose transport in via proton symport (periplasm) | D-Glucose [periplasm] + H+ [periplasm] => D-Glucose [cytosol] + H+ [cytosol] | several | - | YP_094465.1 | -
4-aminobutyrate/glutamate antiport (periplasm) | 4-Aminobutanoate [cytosol] + L-Glutamate [periplasm] <=> L-Glutamate [cytosol] + 4-Aminobutanoate [periplasm] | several | - | YP_094448.1 | -
Sn-Glycerol 2-phosphate transport via ABC system (periplasm) | ATP [cytosol] + H2O [cytosol] + Glycerol 2-phosphate [periplasm] => ADP [cytosol] + Glycerol 2-phosphate [cytosol] + H+ [cytosol] + Phosphate [cytosol] | several | - | YP_095755.1 and YP_095756.1 and YP_095757.1 and YP_096285.1 | -
Sn-Glycerol 3-phosphate transport via ABC system (periplasm) | ATP [cytosol] + H2O [cytosol] + Glycerol 3-phosphate [periplasm] => ADP [cytosol] + Glycerol 3-phosphate [cytosol] + H+ [cytosol] + Phosphate [cytosol] | several | 3.6.3.20 | YP_095755.1 and YP_095756.1 and YP_095757.1 and YP_096285.1 | -
Glycerol transport via channel (periplasm) | Glycerol [cytosol] <=> Glycerol [periplasm] | several | - | none (spontaneous) | -
Guanosine transport in via proton symport (periplasm) | Guanosine [periplasm] + H+ [periplasm] => Guanosine [cytosol] + H+ [cytosol] | several | - | - | -
Glutathione export via ABC system (cytoplasm to periplasm) | ATP [cytosol] + Reduced glutathione [cytosol] + H2O [cytosol] => ADP [cytosol] + H+ [cytosol] + Phosphate [cytosol] + Reduced glutathione [periplasm] | several | - | - | -
H2O transport via diffusion (periplasm) | H2O [periplasm] <=> H2O [cytosol] | several | - | none (spontaneous) | -
H2s transport (periplasm) | Hydrogen sulfide [cytosol] => Hydrogen sulfide [periplasm] | several | - | none (spontaneous) | -
3-(3-hydroxyphenyl)propionate transport via proton symport, reversible (periplasm) | 3-(3-hydroxy-phenyl)propionate [periplasm] + H+ [periplasm] <=> 3-(3-hydroxy-phenyl)propionate [cytosol] + H+ [cytosol] | several | - | YP_094327.1 | -
Inosine transport in via proton symport (periplasm) | H+ [periplasm] + Inosine [periplasm] <=> H+ [cytosol] + Inosine [cytosol] | several | - | - | -
KDO(2)-lipid IV A transport via ABC system (periplasm) | ATP [cytosol] + H2O [cytosol] + KDO(2)-lipid IV(A) [cytosol] => ADP [cytosol] + H+ [cytosol] + Phosphate [cytosol] + KDO(2)-lipid IV(A) [periplasm] | several | - | YP_095307.1 or YP_095845.1 | -
L-leucine transport via ABC system (periplasm) | ATP [cytosol] + H2O [cytosol] + L-Leucine [periplasm] => ADP [cytosol] + H+ [cytosol] + L-Leucine [cytosol] + Phosphate [cytosol] | several | - | - | -
Malate transport via proton symport (2 H) (periplasm) | 2 H+ [periplasm] + L-Malate [periplasm] => 2 H+ [cytosol] + L-Malate [cytosol] | several | - | YP_096257.1 | -
Methanol reversible transport via diffusion (periplasm) | Methanol [periplasm] <=> Methanol [cytosol] | several | - | none (spontaneous) | -
Nickel transport out via antiport (periplasm) | Nickel [cytosol] + H+ [periplasm] + Potassium [periplasm] => H+ [cytosol] + Potassium [cytosol] + Nickel [periplasm] | several | - | (YP_095040.1 and YP_095041.1 and YP_096050.1 and YP_096149.1) or (YP_095127.1 and YP_095128.1 and YP_095129.1 and YP_096050.1) | -
Oxaloacetate transport via proton symport 2 H  periplasm | 2 H+ [periplasm] + Oxaloacetate [periplasm] => 2 H+ [cytosol] + Oxaloacetate [cytosol] | several | - | YP_096257.1 | -
Orotate transport via proton symport (2 H) (periplasm) | 2 H+ [periplasm] + Orotate [periplasm] => 2 H+ [cytosol] + Orotate [cytosol] | several | - | YP_096257.1 | -
Oxalate:Formate antiporter (periplasm) | Formate [cytosol] + Oxalate [periplasm] <=> Oxalate [cytosol] + Formate [periplasm] | several | - | - | -
Phosphatidate transport via ABC system (n-C12:0, periplasm) | ATP [cytosol] + H2O [cytosol] + 1,2-didodecanoyl-sn-glycerol 3-phosphate [cytosol] => ADP [cytosol] + H+ [cytosol] + Phosphate [cytosol] + 1,2-didodecanoyl-sn-glycerol 3-phosphate [periplasm] | several | - | YP_095307.1 or YP_095845.1 | -
Phosphatidate transport via ABC system (n-C14:0, periplasm) | ATP [cytosol] + H2O [cytosol] + 1,2-ditetradecanoyl-sn-glycerol 3-phosphate [cytosol] => ADP [cytosol] + H+ [cytosol] + Phosphate [cytosol] + 1,2-ditetradecanoyl-sn-glycerol 3-phosphate [periplasm] | several | - | YP_095307.1 or YP_095845.1 | -
Phosphatidate transport via ABC system (n-C14:1, periplasm) | ATP [cytosol] + H2O [cytosol] + 1,2-ditetradec-7-enoyl-sn-glycerol 3-phosphate [cytosol] => ADP [cytosol] + H+ [cytosol] + Phosphate [cytosol] + 1,2-ditetradec-7-enoyl-sn-glycerol 3-phosphate [periplasm] | several | - | YP_095307.1 or YP_095845.1 | -
Phosphatidate transport via ABC system (n-C16:0, periplasm) | ATP [cytosol] + H2O [cytosol] + 1,2-dihexadecanoyl-sn-glycerol 3-phosphate [cytosol] => ADP [cytosol] + H+ [cytosol] + Phosphate [cytosol] + 1,2-dihexadecanoyl-sn-glycerol 3-phosphate [periplasm] | several | - | YP_095307.1 or YP_095845.1 | -
Phosphatidate transport via ABC system (n-C16:1, periplasm) | ATP [cytosol] + H2O [cytosol] + 1,2-dihexadec-9-enoyl-sn-glycerol 3-phosphate [cytosol] => ADP [cytosol] + H+ [cytosol] + Phosphate [cytosol] + 1,2-dihexadec-9-enoyl-sn-glycerol 3-phosphate [periplasm] | several | - | YP_095307.1 or YP_095845.1 | -
Phosphatidate transport via ABC system (n-C18:0, periplasm) | ATP [cytosol] + H2O [cytosol] + 1,2-dioctadecanoyl-sn-glycerol 3-phosphate [cytosol] => ADP [cytosol] + H+ [cytosol] + Phosphate [cytosol] + 1,2-dioctadecanoyl-sn-glycerol 3-phosphate [periplasm] | several | - | YP_095307.1 or YP_095845.1 | -
Phosphatidate transport via ABC system (n-C18:1, periplasm) | ATP [cytosol] + H2O [cytosol] + 1,2-dioctadec-11-enoyl-sn-glycerol 3-phosphate [cytosol] => ADP [cytosol] + H+ [cytosol] + Phosphate [cytosol] + 1,2-dioctadec-11-enoyl-sn-glycerol 3-phosphate [periplasm] | several | - | YP_095307.1 or YP_095845.1 | -
Phenylacetaldehyde reversible transport via proton symport (periplasm) | H+ [periplasm] + Phenylacetaldehyde [periplasm] <=> H+ [cytosol] + Phenylacetaldehyde [cytosol] | several | - | - | -
Phosphatidylethanolamine transport via ABC system (n-C12:0, periplasm) | ATP [cytosol] + H2O [cytosol] + Phosphatidylethanolamine (didodecanoyl, n-C12:0) [cytosol] => ADP [cytosol] + H+ [cytosol] + Phosphate [cytosol] + Phosphatidylethanolamine (didodecanoyl, n-C12:0) [periplasm] | several | - | YP_095307.1 or YP_095845.1 | -
Phosphatidylethanolamine transport via ABC system (n-C14:0, periplasm) | ATP [cytosol] + H2O [cytosol] + Phosphatidylethanolamine (ditetradecanoyl, n-C14:0) [cytosol] => ADP [cytosol] + H+ [cytosol] + Phosphate [cytosol] + Phosphatidylethanolamine (ditetradecanoyl, n-C14:0) [periplasm] | several | - | YP_095307.1 or YP_095845.1 | -
Phosphatidylethanolamine transport via ABC system (n-C14:1, periplasm) | ATP [cytosol] + H2O [cytosol] + Phosphatidylethanolamine (ditetradec-7-enoyl, n-C14:1) [cytosol] => ADP [cytosol] + H+ [cytosol] + Phosphate [cytosol] + Phosphatidylethanolamine (ditetradec-7-enoyl, n-C14:1) [periplasm] | several | - | YP_095307.1 or YP_095845.1 | -
Phosphatidylethanolamine transport via ABC system (n-C16:0, periplasm) | ATP [cytosol] + H2O [cytosol] + Phosphatidylethanolamine (dihexadecanoyl, n-C16:0) [cytosol] => ADP [cytosol] + H+ [cytosol] + Phosphate [cytosol] + Phosphatidylethanolamine (dihexadecanoyl, n-C16:0) [periplasm] | several | - | YP_095307.1 or YP_095845.1 | -
Phosphatidylethanolamine transport via ABC system (n-C16:1, periplasm) | ATP [cytosol] + H2O [cytosol] + Phosphatidylethanolamine (dihexadec-9enoyl, n-C16:1) [cytosol] => ADP [cytosol] + H+ [cytosol] + Phosphate [cytosol] + Phosphatidylethanolamine (dihexadec-9enoyl, n-C16:1) [periplasm] | several | - | YP_095307.1 or YP_095845.1 | -
Phosphatidylethanolamine transport via ABC system (n-C18:0, periplasm) | ATP [cytosol] + H2O [cytosol] + Phosphatidylethanolamine (dioctadecanoyl, n-C18:0) [cytosol] => ADP [cytosol] + H+ [cytosol] + Phosphate [cytosol] + Phosphatidylethanolamine (dioctadecanoyl, n-C18:0) [periplasm] | several | - | YP_095307.1 or YP_095845.1 | -
Phosphatidylethanolamine transport via ABC system (n-C18:1, periplasm) | ATP [cytosol] + H2O [cytosol] + Phosphatidylethanolamine (dioctadec-11-enoyl, n-C18:1) [cytosol] => ADP [cytosol] + H+ [cytosol] + Phosphate [cytosol] + Phosphatidylethanolamine (dioctadec-11-enoyl, n-C18:1) [periplasm] | several | - | YP_095307.1 or YP_095845.1 | -
Phosphatidylglycerol transport via ABC system (n-C12:0, periplasm) | ATP [cytosol] + H2O [cytosol] + Phosphatidylglycerol (didodecanoyl, n-C12:0) [cytosol] => ADP [cytosol] + H+ [cytosol] + Phosphate [cytosol] + Phosphatidylglycerol (didodecanoyl, n-C12:0) [periplasm] | several | - | YP_095307.1 or YP_095845.1 | -
Phosphatidylglycerol transport via ABC system (n-C14:0, periplasm) | ATP [cytosol] + H2O [cytosol] + Phosphatidylglycerol (ditetradecanoyl, n-C14:0) [cytosol] => ADP [cytosol] + H+ [cytosol] + Phosphate [cytosol] + Phosphatidylglycerol (ditetradecanoyl, n-C14:0) [periplasm] | several | - | YP_095307.1 or YP_095845.1 | -
Phosphatidylglycerol transport via ABC system (n-C14:1, periplasm) | ATP [cytosol] + H2O [cytosol] + Phosphatidylglycerol (ditetradec-7-enoyl, n-C14:1) [cytosol] => ADP [cytosol] + H+ [cytosol] + Phosphate [cytosol] + Phosphatidylglycerol (ditetradec-7-enoyl, n-C14:1) [periplasm] | several | - | YP_095307.1 or YP_095845.1 | -
Phosphatidylglycerol transport via ABC system (n-C16:0, periplasm) | ATP [cytosol] + H2O [cytosol] + Phosphatidylglycerol (dihexadecanoyl, n-C16:0) [cytosol] => ADP [cytosol] + H+ [cytosol] + Phosphate [cytosol] + Phosphatidylglycerol (dihexadecanoyl, n-C16:0) [periplasm] | several | - | YP_095307.1 or YP_095845.1 | -
Phosphatidylglycerol transport via ABC system (n-C16:1, periplasm) | ATP [cytosol] + H2O [cytosol] + Phosphatidylglycerol (dihexadec-9-enoyl, n-C16:1) [cytosol] => ADP [cytosol] + H+ [cytosol] + Phosphate [cytosol] + Phosphatidylglycerol (dihexadec-9-enoyl, n-C16:1) [periplasm] | several | - | YP_095307.1 or YP_095845.1 | -
Phosphatidylglycerol transport via ABC system (n-C18:0, periplasm) | ATP [cytosol] + H2O [cytosol] + Phosphatidylglycerol (dioctadecanoyl, n-C18:0) [cytosol] => ADP [cytosol] + H+ [cytosol] + Phosphate [cytosol] + Phosphatidylglycerol (dioctadecanoyl, n-C18:0) [periplasm] | several | - | YP_095307.1 or YP_095845.1 | -
Phosphatidylglycerol transport via ABC system (n-C18:1, periplasm) | ATP [cytosol] + H2O [cytosol] + Phosphatidylglycerol (dioctadec-11-enoyl, n-C18:1) [cytosol] => ADP [cytosol] + H+ [cytosol] + Phosphate [cytosol] + Phosphatidylglycerol (dioctadec-11-enoyl, n-C18:1) [periplasm] | several | - | YP_095307.1 or YP_095845.1 | -
Phosphatidylglycerophosphate transport via ABC system (n-C12:0, periplasm) | ATP [cytosol] + H2O [cytosol] + Phosphatidylglycerophosphate (didodecanoyl, n-C12:0) [cytosol] => ADP [cytosol] + H+ [cytosol] + Phosphate [cytosol] + Phosphatidylglycerophosphate (didodecanoyl, n-C12:0) [periplasm] | several | - | YP_095307.1 or YP_095845.1 | -
Phosphatidylglycerophosphate transport via ABC system (n-C14:0, periplasm) | ATP [cytosol] + H2O [cytosol] + Phosphatidylglycerophosphate (ditetradecanoyl, n-C14:0) [cytosol] => ADP [cytosol] + H+ [cytosol] + Phosphate [cytosol] + Phosphatidylglycerophosphate (ditetradecanoyl, n-C14:0) [periplasm] | several | - | YP_095307.1 or YP_095845.1 | -
Phosphatidylglycerophosphate transport via ABC system (n-C14:1, periplasm) | ATP [cytosol] + H2O [cytosol] + Phosphatidylglycerophosphate (ditetradec-7-enoyl, n-C14:1) [cytosol] => ADP [cytosol] + H+ [cytosol] + Phosphate [cytosol] + Phosphatidylglycerophosphate (ditetradec-7-enoyl, n-C14:1) [periplasm] | several | - | YP_095307.1 or YP_095845.1 | -
Phosphatidylglycerophosphate transport via ABC system (n-C16:0, periplasm) | ATP [cytosol] + H2O [cytosol] + Phosphatidylglycerophosphate (dihexadecanoyl, n-C16:0) [cytosol] => ADP [cytosol] + H+ [cytosol] + Phosphate [cytosol] + Phosphatidylglycerophosphate (dihexadecanoyl, n-C16:0) [periplasm] | several | - | YP_095307.1 or YP_095845.1 | -
Phosphatidylglycerophosphate transport via ABC system (n-C16:1, periplasm) | ATP [cytosol] + H2O [cytosol] + Phosphatidylglycerophosphate (dihexadec-9-enoyl, n-C16:1) [cytosol] => ADP [cytosol] + H+ [cytosol] + Phosphate [cytosol] + Phosphatidylglycerophosphate (dihexadec-9-enoyl, n-C16:1) [periplasm] | several | - | YP_095307.1 or YP_095845.1 | -
Phosphatidylglycerophosphate transport via ABC system (n-C18:0, periplasm) | ATP [cytosol] + H2O [cytosol] + Phosphatidylglycerophosphate (dioctadecanoyl, n-C18:0) [cytosol] => ADP [cytosol] + H+ [cytosol] + Phosphate [cytosol] + Phosphatidylglycerophosphate (dioctadecanoyl, n-C18:0) [periplasm] | several | - | YP_095307.1 or YP_095845.1 | -
Phosphatidylglycerophosphate transport via ABC system (n-C18:1, periplasm) | ATP [cytosol] + H2O [cytosol] + Phosphatidylglycerophosphate (dioctadec-11-enoyl, n-C18:1) [cytosol] => ADP [cytosol] + H+ [cytosol] + Phosphate [cytosol] + Phosphatidylglycerophosphate (dioctadec-11-enoyl, n-C18:1) [periplasm] | several | - | YP_095307.1 or YP_095845.1 | -
H+/Propionate symporter (periplasm) | H+ [periplasm] + Propionate (n-C3:0) [periplasm] => H+ [cytosol] + Propionate (n-C3:0) [cytosol] | several | - | - | -
L-Prolinylglycine (Pro-Gly) transport via ABC system (periplasm) | ATP [cytosol] + H2O [cytosol] + L-Prolinylglycine [periplasm] => ADP [cytosol] + H+ [cytosol] + Phosphate [cytosol] + L-Prolinylglycine [cytosol] | several | - | - | -
L-proline reversible transport via proton symport (periplasm) | H+ [periplasm] + L-Proline [periplasm] <=> H+ [cytosol] + L-Proline [cytosol] | several | - | YP_094501.1 or YP_096146.1 | -
Putrescine transport via ABC system (periplasm) | ATP [cytosol] + H2O [cytosol] + Putrescine [periplasm] => ADP [cytosol] + H+ [cytosol] + Phosphate [cytosol] + Putrescine [cytosol] | several | 3.6.3.31 | YP_095171.1 and YP_095172.1 and YP_095173.1 and YP_095174.1 | -
Putrescine/ornithine antiporter (periplasm) | Ornithine [cytosol] + Putrescine [periplasm] <=> Putrescine [cytosol] + Ornithine [periplasm] | several | - | YP_095685.1 | -
Putrescine transport in via proton symport | H+ [periplasm] + Putrescine [periplasm] => H+ [cytosol] + Putrescine [cytosol] | several | - | YP_095685.1 | -
Salmochelin S4 transport via ABC system periplasm | ATP [cytosol] + H2O [cytosol] + Salmochelin-S4 [cytosol] => ADP [cytosol] + H+ [cytosol] + Phosphate [cytosol] + Salmochelin-S4 [periplasm] | several | - | YP_095545.1 | -
L-serine reversible transport via proton symport (periplasm) | H+ [periplasm] + L-Serine [periplasm] <=> H+ [cytosol] + L-Serine [cytosol] | several | - | YP_096330.1 | -
Spermidine transport via ABC system (periplasm) | ATP [cytosol] + H2O [cytosol] + Spermidine [periplasm] => ADP [cytosol] + H+ [cytosol] + Phosphate [cytosol] + Spermidine [cytosol] | several | 3.6.3.31 | YP_095171.1 and YP_095172.1 and YP_095173.1 and YP_095174.1 | -
Thymidine transport in via proton symport (periplasm) | H+ [periplasm] + Thymidine [periplasm] <=> H+ [cytosol] + Thymidine [cytosol] | several | - | - | -
L-tyrosine reversible transport via proton symport (periplasm) | H+ [periplasm] + L-Tyrosine [periplasm] <=> H+ [cytosol] + L-Tyrosine [cytosol] | several | - | YP_094691.1 | -
Uridine transport in via proton symport (periplasm) | H+ [periplasm] + Uridine [periplasm] <=> H+ [cytosol] + Uridine [cytosol] | several | - | - | -
L-valine transport via ABC system (periplasm) | ATP [cytosol] + H2O [cytosol] + L-Valine [periplasm] => ADP [cytosol] + H+ [cytosol] + Phosphate [cytosol] + L-Valine [cytosol] | several | - | - | -
Zinc transport out via antiport (periplasm) | Zinc [cytosol] + H+ [periplasm] + Potassium [periplasm] => H+ [cytosol] + Potassium [cytosol] + Zinc [periplasm] | several | - | (YP_095040.1 and YP_095041.1 and YP_096050.1 and YP_096149.1) or (YP_095127.1 and YP_095128.1 and YP_095129.1 and YP_096050.1) | -
Citrate transport out via proton antiport (periplasm) | Citrate [cytosol] + H+ [periplasm] => H+ [cytosol] + Citrate [periplasm] | several | - | - | -
CITt kt | Citrate [periplasm] + H+ [periplasm] => Citrate [cytosol] + H+ [cytosol] | several | - | YP_095196.1 | -
D-carnitine outward transport (H+ antiport) | D-Carnitine [periplasm] + H+ [periplasm] <=> D-Carnitine [cytosol] + H+ [cytosol] | several | - | YP_094501.1 or YP_096146.1 | -
L-carnitine/D-carnitine antiporter (periplasm) | D-Carnitine [cytosol] + L-Carnitine [periplasm] => L-Carnitine [cytosol] + D-Carnitine [periplasm] | several | - | - | -
L-cysteine uptake via ABC system (periplasm) | ATP [cytosol] + H2O [cytosol] + L-Cysteine [periplasm] => ADP [cytosol] + L-Cysteine [cytosol] + H+ [cytosol] + Phosphate [cytosol] | several | 3.6.3.21 | - | -
L-cysteine export via facilitated transport | L-Cysteine [cytosol] => L-Cysteine [periplasm] | several | - | YP_096488.1 | -
D-arabinose transport via proton symport (periplasm) | H+ [periplasm] + D Arabinose [periplasm] => H+ [cytosol] + D Arabinose [cytosol] | several | - | YP_094465.1 or YP_096637.1 | -
D-arabinose transport via proton antiport (periplasm) | H+ [periplasm] + D Arabinose [cytosol] => H+ [cytosol] + D Arabinose [periplasm] | several | - | - | -
Iron (II) transport via ABC system (GTP) (periplasm) | GTP [cytosol] + H2O [cytosol] + Fe2+ [periplasm] => Fe2+ [cytosol] + GDP [cytosol] + H+ [cytosol] + Phosphate [cytosol] | several | - | YP_096659.1 | -
Iron(II) transport out via antiport (periplasm) | Fe2+ [cytosol] + H+ [periplasm] + Potassium [periplasm] => H+ [cytosol] + Potassium [cytosol] + Fe2+ [periplasm] | several | - | (YP_095040.1 and YP_095041.1 and YP_096050.1 and YP_096149.1) or (YP_095127.1 and YP_095128.1 and YP_095129.1 and YP_096050.1) | -
Indole transport via proton symport, irreversible (periplasm) | H+ [cytosol] + Indole [cytosol] => H+ [periplasm] + Indole [periplasm] | several | - | YP_096189.1 or YP_096520.1 or (YP_096519.1 and YP_096520.1) or (YP_094735.1 and YP_096519.1 and YP_096520.1) | -
Indole transport via proton symport, reversible (periplasm) | H+ [periplasm] + Indole [periplasm] <=> H+ [cytosol] + Indole [cytosol] | several | - | - | -
L-lysine transport in via proton symport (periplasm) | H+ [periplasm] + L-Lysine [periplasm] => H+ [cytosol] + L-Lysine [cytosol] | several | - | YP_095004.1 | -
L-lysine transport out via proton antiport (cytoplasm to periplasm) | L-Lysine [cytosol] + H+ [periplasm] => H+ [cytosol] + L-Lysine [periplasm] | several | - | YP_096894.1 | -
Succinate transport via proton symport (2 H) (periplasm) | 2 H+ [periplasm] + Succinate [periplasm] => 2 H+ [cytosol] + Succinate [cytosol] | several | - | YP_096257.1 | -
Succinate transport out via proton antiport (periplasm) | Succinate [cytosol] + H+ [periplasm] => H+ [cytosol] + Succinate [periplasm] | several | - | - | -

Genes: YP_096398.1, YP_096257.1, YP_094160.1, YP_094465.1, YP_096894.1, YP_094082.1, YP_095040.1, YP_095041.1, YP_096050.1, YP_096149.1, YP_095127.1, YP_095128.1, YP_095129.1, YP_095196.1, YP_094501.1, YP_096146.1, YP_096696.1, YP_096488.1, YP_096637.1, YP_096659.1, YP_095755.1, YP_095756.1, YP_095757.1, YP_096285.1, YP_094448.1, YP_094327.1, YP_096189.1, YP_096520.1, YP_096519.1, YP_094735.1, YP_095307.1, YP_095845.1, YP_095004.1, YP_095171.1, YP_095172.1, YP_095173.1, YP_095174.1, YP_095685.1, YP_095545.1, YP_096330.1, YP_094691.1